Organism: Pseudonocardia petroleophila. Proteins placed by automatic annotation (unreviewed entries).

Sub-pathway: dUMP from dCTP
Step 1 of 1: dCTP deaminase (dUMP-forming) (EC 3.5.4.30). Genes: dcd (H6H00_09470, A0A7G7MMU1)
  dCTP + 2 H2O = dUMP + NH4(+) + diphosphate [RHEA:19205]

Sub-pathway: dUMP from dCTP (dUTP route)
Step 2 of 2: dUTP diphosphatase (EC 3.6.1.23). Genes: dut (H6H00_21310, A0A7G7MD74)
  dUTP + H2O = dUMP + diphosphate + H(+) [RHEA:10248]

Pathway: dUMP biosynthesis (pyrimidine metabolism) in Pseudonocardia petroleophila.
